# Peroxisome - Fusarium keratoplasticum
KEGG pathway fkr04146
Organism: Fusarium keratoplasticum (Eukaryotes > Fungi > Ascomycetes > Sordariomycetes)
Derived from the reference map by orthology, which does not show that the pathway is active here.
Class: Cellular Processes > Transport and catabolism

Interactions and regulation (reference wiring, genes placed by orthology)
  Key: -> activation, -| inhibition, => induced expression, =| repressed expression, --- binding, -+- dissociation, ..> indirect effect, -/- lost interaction, ... state change.
  NCS57_00592700 [PEX1] is linked to NCS57_01024500 [PEX6] (relation type not given)
  NCS57_00244200 [PEX7] is linked to NCS57_00066400 [PEX5] (relation type not given)
  NCS57_00066400 [PEX5] is linked to NCS57_00299600 [PEX14] (relation type not given)
  NCS57_00142900 [PEX13] is linked to NCS57_00299600 [PEX14] (relation type not given)

Genes
  NCS57_00453800: Peroxisomal membrane protein PEX16 [K13335]
  NCS57_00608700: hypothetical protein [K13336]
  NCS57_00731400: hypothetical protein [K13337]
  NCS57_00592700: Peroxin-1 [K13338; EC 3.6.4.-]
  NCS57_01024500: Peroxisomal biogenesis factor 6 [K13339; EC 3.6.4.-]
  NCS57_00244200: Peroxin-7 [K13341]
  NCS57_00066400: hypothetical protein [K13342]
  NCS57_00299600: Peroxisomal membrane protein PEX14 [K13343]
  NCS57_00142900: Peroxin-13 [K13344]
  NCS57_00256600: Peroxin-12 [K13345]
  NCS57_00589700: hypothetical protein [K13346; EC 2.3.2.27]
  NCS57_00149200: Peroxisomal biogenesis factor 2 [K06664; EC 2.3.2.27, 2.3.2.36]
  NCS57_00131500: hypothetical protein [K13348]
  NCS57_00086800: hypothetical protein [K13350]
  NCS57_00297700: hypothetical protein [K13352]
  NCS57_00119800: hypothetical protein [K13354]
  NCS57_01045900: hypothetical protein [K13354]
  NCS57_01047800: hypothetical protein [K13354]
  NCS57_01127600: hypothetical protein [K01796; EC 5.1.99.4]
  NCS57_00317200: hypothetical protein [K00477; EC 1.14.11.18]
  NCS57_00666000: hypothetical protein [K00477; EC 1.14.11.18]
  NCS57_00723600: hypothetical protein [K00477; EC 1.14.11.18]
  NCS57_00906800: hypothetical protein [K00477; EC 1.14.11.18]
  NCS57_01159500: hypothetical protein [K00477; EC 1.14.11.18]
  NCS57_01252100: hypothetical protein [K00477; EC 1.14.11.18]
  NCS57_00934100: Acyl-coenzyme
  NCS57_00695500: Acetyl-CoA C-acetyltransferase [K08764; EC 2.3.1.176]
  NCS57_00218000: Acetyl-CoA C-acetyltransferase [K07513; EC 2.3.1.16]
  NCS57_00290400: Acetyl-CoA C-acetyltransferase [K07513; EC 2.3.1.16]
  NCS57_00367900: Acetyl-CoA C-acetyltransferase [K07513; EC 2.3.1.16]
  NCS57_00789100: putative acetyl-CoA C-acyltransferase precursor [K07513; EC 2.3.1.16]
  NCS57_00841200: Acetyl-CoA C-acetyltransferase [K07513; EC 2.3.1.16]
  NCS57_00108500: 2,4-dienoyl-CoA reductase ((3E)-enoyl-CoA-producing) [K13237; EC 1.3.1.124]
  NCS57_00752300: hypothetical protein [K12663; EC 5.3.3.21]
  NCS57_00970100: hypothetical protein [K12663; EC 5.3.3.21]
  NCS57_01492300: hypothetical protein [K12663; EC 5.3.3.21]
  NCS57_01492700: hypothetical protein [K12663; EC 5.3.3.21]
  NCS57_00030400: hypothetical protein [K15628; EC 7.6.2.4]
  (ALD),: peroxisomal long-chain fatty acid import protein [EC:7.6.2.4]
  NCS57_00574900: ABC transporter domain-containing protein [K15628; EC 7.6.2.4]
  NCS57_01090900: putative long-chain-fatty-acid--ligase protein [K08746; EC 6.2.1.-, 6.2.1.3]
  NCS57_00039500: AMP-binding domain-containing protein [K01897; EC 6.2.1.3]
  NCS57_00418300: AMP-binding domain-containing protein [K01897; EC 6.2.1.3]
  NCS57_00509600: Long-chain acyl-coa synthetase [K01897; EC 6.2.1.3]
  NCS57_00680200: AMP-binding domain-containing protein [K01897; EC 6.2.1.3]
  NCS57_00970200: hypothetical protein [K13239; EC 5.3.3.8]
  NCS57_01029500: hypothetical protein [K13239; EC 5.3.3.8]
  NCS57_01027000: NAD(+) diphosphatase [K03426; EC 3.6.1.22]
  NCS57_00123200: Carn-acyltransf domain-containing protein [K00624; EC 2.3.1.7]
  NCS57_01243900: Carn-acyltransf domain-containing protein [K00624; EC 2.3.1.7]
  NCS57_01169200: Mevalonate kinase [K00869; EC 2.7.1.36]
  NCS57_00690800: hypothetical protein [K00830; EC 2.6.1.44, 2.6.1.45, 2.6.1.51]
  NCS57_00004400: DAO domain-containing protein [K00273; EC 1.4.3.3]
  NCS57_00226900: hypothetical protein [K00273; EC 1.4.3.3]
  NCS57_00343100: DAO domain-containing protein [K00273; EC 1.4.3.3]
  NCS57_00352000: DAO domain-containing protein [K00273; EC 1.4.3.3]
  NCS57_00461200: DAO domain-containing protein [K00273; EC 1.4.3.3]
  NCS57_00505900: DAO domain-containing protein [K00273; EC 1.4.3.3]
  NCS57_00506000: DAO domain-containing protein [K00273; EC 1.4.3.3]
  NCS57_00517400: hypothetical protein [K00273; EC 1.4.3.3]
  NCS57_00536800: DAO domain-containing protein [K00273; EC 1.4.3.3]
  NCS57_01162900: DAO domain-containing protein [K00273; EC 1.4.3.3]
  NCS57_01468000: D-amino-acid oxidase [K00273; EC 1.4.3.3]
  NCS57_00765500: Isocitrate dehydrogenase [NADP] [K00031; EC 1.1.1.42]
  NCS57_00332200: DAO domain-containing protein [K00306; EC 1.5.3.1, 1.5.3.7]
  NCS57_00343200: FAD dependent oxidoreductase [K00306; EC 1.5.3.1, 1.5.3.7]
  NCS57_00391000: DAO domain-containing protein [K00306; EC 1.5.3.1, 1.5.3.7]
  NCS57_00477800: DAO domain-containing protein [K00306; EC 1.5.3.1, 1.5.3.7]
  NCS57_00653300: DAO domain-containing protein [K00306; EC 1.5.3.1, 1.5.3.7]
  NCS57_00676000: DAO domain-containing protein [K00306; EC 1.5.3.1, 1.5.3.7]
  NCS57_00958600: DAO domain-containing protein [K00306; EC 1.5.3.1, 1.5.3.7]
  NCS57_00993500: DAO domain-containing protein [K00306; EC 1.5.3.1, 1.5.3.7]
  NCS57_01014600: DAO domain-containing protein [K00306; EC 1.5.3.1, 1.5.3.7]
  NCS57_01254100: DAO domain-containing protein [K00306; EC 1.5.3.1, 1.5.3.7]
  NCS57_01301600: DAO domain-containing protein [K00306; EC 1.5.3.1, 1.5.3.7]
  NCS57_01320000: DAO domain-containing protein [K00306; EC 1.5.3.1, 1.5.3.7]
  NCS57_01330100: DAO domain-containing protein [K00306; EC 1.5.3.1, 1.5.3.7]
  NCS57_01456200: DAO domain-containing protein [K00306; EC 1.5.3.1, 1.5.3.7]
  NCS57_01461600: DAO domain-containing protein [K00306; EC 1.5.3.1, 1.5.3.7]
  NCS57_00126400: Hydroxymethylglutaryl-CoA lyase [K01640; EC 4.1.3.4]
  NCS57_00312600: Hydroxymethylglutaryl-CoA lyase [K01640; EC 4.1.3.4]
  NCS57_00339000: FMN hydroxy acid dehydrogenase domain-containing protein [K11517; EC 1.1.3.15]
  NCS57_00532500: FMN hydroxy acid dehydrogenase domain-containing protein [K11517; EC 1.1.3.15]
  NCS57_00794400: FMN hydroxy acid dehydrogenase domain-containing protein [K11517; EC 1.1.3.15]
  NCS57_01087600: FMN hydroxy acid dehydrogenase domain-containing protein [K11517; EC 1.1.3.15]
  NCS57_01232200: FMN hydroxy acid dehydrogenase domain-containing protein [K11517; EC 1.1.3.15]
  NCS57_00200100: Catalase [K03781; EC 1.11.1.6]
  NCS57_00205100: Catalase [K03781; EC 1.11.1.6]
  NCS57_00618600: Catalase [K03781; EC 1.11.1.6]
  NCS57_00651500: Catalase [K03781; EC 1.11.1.6]
  NCS57_00938000: Catalase domain-containing protein [K03781; EC 1.11.1.6]
  NCS57_01199700: Catalase domain-containing protein [K03781; EC 1.11.1.6]
  NCS57_01309500: Catalase domain-containing protein [K03781; EC 1.11.1.6]
  NCS57_01429700: Catalase [K03781; EC 1.11.1.6]
  NCS57_00114300: Thioredoxin domain-containing protein [K11187; EC 1.11.1.24]
  NCS57_00412400: Superoxide dismutase [K04565; EC 1.15.1.1]
  NCS57_00588600: hypothetical protein [K04564; EC 1.15.1.1]
  NCS57_01265900: hypothetical protein [K04564; EC 1.15.1.1]
  NCS57_00025300: Xanthine dehydrogenase [K00106; EC 1.17.1.4, 1.17.3.2]
  NCS57_00662900: hypothetical protein [K00106; EC 1.17.1.4, 1.17.3.2]
